Phospholipid metabolism in Bacillus gaemokensis

Class: Lipid metabolism. Proteins placed by automatic annotation (unreviewed entries).

Member: acyl phosphate:glycerol-3-phosphate acyltransferase (EC 2.3.1.275). Genes: plsY (BAGA_22730, A0A073K649)
  an acyl phosphate + sn-glycerol 3-phosphate = a 1-acyl-sn-glycero-3-phosphate + phosphate [RHEA:34075]
Member: phosphate acyltransferase (EC 2.3.1.274). Genes: plsX (BAGA_00665, A0A073KH05)
  a fatty acyl-[ACP] + phosphate = an acyl phosphate + holo-[ACP] [RHEA:42292]
